EMBL GEMs Winogradskyella jejuensis DSM 25330: Membrane Lipid Metabolism
Organism: Winogradskyella jejuensis DSM 25330
42 reactions and 22 genes.
The model file names no subsystems; reactions are grouped by the subsystem or pathway that their identifiers have in BiGG, VMH, KEGG or MetaCyc, so a group may be only a fragment of its pathway.

1. Acetyl-CoA C-acyltransferase (decanoyl-CoA) (r) (ACACT5r), EC 2.3.1.9
   3-Oxododecanoyl-CoA + CoA => Acetyl-CoA + Decanoyl-CoA (n-C10:0CoA)  (cytosol)
   Genes: WP_073085972.1

2. Acetyl-CoA C-acetyltransferase (ACACT1r), EC 2.3.1.9
   2 Acetyl-CoA <=> Acetoacetyl-CoA + CoA  (cytosol)
   Genes: WP_073085150.1 or WP_073085972.1 or WP_073086981.1

3. 3-hydroxyacyl-CoA dehydrogenase (acetoacetyl-CoA) (HACD1), EC 1.1.1.35
   Acetoacetyl-CoA + H+ + NADH <=> (S)-3-Hydroxybutanoyl-CoA + NAD+  (cytosol)
   Genes: WP_073087533.1

4. 3-hydroxyacyl-CoA dehydratase (3-hydroxybutanoyl-CoA) (ECOAH1), EC 4.2.1.55
   (S)-3-Hydroxybutanoyl-CoA <=> Crotonoyl-CoA + H2O  (cytosol)
   Genes: WP_073083620.1 or WP_073084890.1

5. Acyl-CoA dehydrogenase (butanoyl-CoA) (ACOAD1f), EC 1.3.99.3
   Butanoyl-CoA + FAD <=> Crotonoyl-CoA + FADH2  (cytosol)
   Genes: WP_073081902.1 or WP_073085162.1

6. Acetyl-CoA C-acyltransferase (butanoyl-CoA) (r) (ACACT2r), EC 2.3.1.9
   Acetyl-CoA + Butanoyl-CoA <=> 3-Oxohexanoyl-CoA + CoA  (cytosol)
   Genes: WP_073085972.1

7. 3-hydroxyacyl-CoA dehydrogenase (3-oxohexanoyl-CoA) (HACD2), EC 1.1.1.35
   3-Oxohexanoyl-CoA + H+ + NADH <=> (S)-3-Hydroxyhexanoyl-CoA + NAD+  (cytosol)
   Genes: WP_073085974.1 or WP_073087533.1

8. 3-hydroxyacyl-CoA dehydratase (3-hydroxyhexanoyl-CoA) (ECOAH2), EC 4.2.1.74
   (S)-3-Hydroxyhexanoyl-CoA <=> H2O + Trans-Hex-2-enoyl-CoA  (cytosol)
   Genes: WP_073083620.1 or WP_073084890.1

9. Acyl-CoA dehydrogenase (hexanoyl-CoA) (ACOAD2f), EC 1.3.99.3
   FAD + Hexanoyl-CoA (n-C6:0CoA) <=> FADH2 + Trans-Hex-2-enoyl-CoA  (cytosol)
   Genes: WP_073081902.1 or WP_073085162.1

10. Acetyl-CoA C-acyltransferase (hexanoyl-CoA) (r) (ACACT3r), EC 2.3.1.9
   Acetyl-CoA + Hexanoyl-CoA (n-C6:0CoA) <=> 3-Oxooctanoyl-CoA + CoA  (cytosol)
   Genes: WP_073085972.1

11. 3-hydroxyacyl-CoA dehydrogenase (3-oxooctanoyl-CoA) (HACD3), EC 1.1.1.35
   3-Oxooctanoyl-CoA + H+ + NADH <=> (S)-3-Hydroxyoctanoyl-CoA + NAD+  (cytosol)
   Genes: WP_073085974.1 or WP_073087533.1

12. 3-hydroxyacyl-CoA dehydratase (3-hydroxyoctanoyl-CoA) (ECOAH3), EC 4.2.1.74
   (S)-3-Hydroxyoctanoyl-CoA <=> H2O + Trans-Oct-2-enoyl-CoA  (cytosol)
   Genes: WP_073083620.1 or WP_073084890.1

13. Acyl-CoA dehydrogenase (octanoyl-CoA) (ACOAD3f), EC 1.3.99.3
   FAD + Octanoyl-CoA (n-C8:0CoA) <=> FADH2 + Trans-Oct-2-enoyl-CoA  (cytosol)
   Genes: WP_073085162.1

14. Acetyl-CoA C-acyltransferase (octanoyl-CoA) (r) (ACACT4r), EC 2.3.1.9
   Acetyl-CoA + Octanoyl-CoA (n-C8:0CoA) <=> 3-Oxodecanoyl-CoA + CoA  (cytosol)
   Genes: WP_073085972.1

15. 3-hydroxyacyl-CoA dehydrogenase (3-oxodecanoyl-CoA) (HACD4), EC 1.1.1.35
   3-Oxodecanoyl-CoA + H+ + NADH <=> (S)-3-Hydroxydecanoyl-CoA + NAD+  (cytosol)
   Genes: WP_073085974.1 or WP_073087533.1

16. 3-hydroxyacyl-CoA dehydratase (3-hydroxydecanoyl-CoA) (ECOAH4), EC 4.2.1.74
   (S)-3-Hydroxydecanoyl-CoA <=> Trans-Dec-2-enoyl-CoA + H2O  (cytosol)
   Genes: WP_073083620.1 or WP_073084890.1

17. Acyl-CoA dehydrogenase (decanoyl-CoA) (ACOAD4f), EC 1.3.99.3
   Decanoyl-CoA (n-C10:0CoA) + FAD <=> Trans-Dec-2-enoyl-CoA + FADH2  (cytosol)
   Genes: WP_073085162.1

18. Acetyl-CoA C-acyltransferase (dodecanoyl-CoA) (r) (ACACT6r), EC 2.3.1.9
   Acetyl-CoA + Dodecanoyl-CoA (n-C12:0CoA) <=> 3-Oxotetradecanoyl-CoA + CoA  (cytosol)
   Genes: WP_073085972.1

19. 3-hydroxyacyl-CoA dehydrogenase (3-oxotetradecanoyl-CoA) (HACD6), EC 1.1.1.35
   3-Oxotetradecanoyl-CoA + H+ + NADH <=> (S)-3-Hydroxytetradecanoyl-CoA + NAD+  (cytosol)
   Genes: WP_073085974.1 or WP_073087533.1

20. 3-hydroxyacyl-CoA dehydratase (3-hydroxytetradecanoyl-CoA) (ECOAH6), EC 4.2.1.74
   (S)-3-Hydroxytetradecanoyl-CoA <=> H2O + Trans-Tetradec-2-enoyl-CoA  (cytosol)
   Genes: WP_073083620.1 or WP_073084890.1

21. Acyl-CoA dehydrogenase (tetradecanoyl-CoA) (ACOAD6f), EC 1.3.99.3
   FAD + Tetradecanoyl-CoA (n-C14:0CoA) <=> FADH2 + Trans-Tetradec-2-enoyl-CoA  (cytosol)
   Genes: WP_073085162.1

22. 3-cis-2-trans-enoyl-CoA isomerase (CTECOAI6), EC 5.3.3.8
   Tetradecenoyl-CoA (n-C14:1CoA) <=> Trans-Tetradec-2-enoyl-CoA  (cytosol)
   Genes: WP_073083620.1 or WP_073084890.1

23. Acetyl-CoA C-acyltransferase (tetradecanoyl-CoA) (r) (ACACT7r), EC 2.3.1.9
   Acetyl-CoA + Tetradecanoyl-CoA (n-C14:0CoA) <=> 3-Oxohexadecanoyl-CoA + CoA  (cytosol)
   Genes: WP_073085972.1

24. 3-hydroxyacyl-CoA dehydrogenase (3-oxohexadecanoyl-CoA) (HACD7), EC 1.1.1.35
   3-Oxohexadecanoyl-CoA + H+ + NADH <=> (S)-3-Hydroxyhexadecanoyl-CoA + NAD+  (cytosol)
   Genes: WP_073085974.1 or WP_073087533.1

25. 3-hydroxyacyl-CoA dehydratase (3-hydroxyhexadecanoyl-CoA) (ECOAH7), EC 4.2.1.74
   (S)-3-Hydroxyhexadecanoyl-CoA <=> H2O + Trans-Hexadec-2-enoyl-CoA  (cytosol)
   Genes: WP_073083620.1 or WP_073084890.1

26. Acyl-CoA dehydrogenase (hexadecanoyl-CoA) (ACOAD7f), EC 1.3.99.3
   FAD + Palmitoyl-CoA (n-C16:0CoA) <=> FADH2 + Trans-Hexadec-2-enoyl-CoA  (cytosol)
   Genes: WP_073085162.1

27. 3-cis-2-trans-enoyl-CoA isomerase (CTECOAI7), EC 5.3.3.8
   Hexadecenoyl-CoA (n-C16:1CoA) <=> Trans-Hexadec-2-enoyl-CoA  (cytosol)
   Genes: WP_073083620.1 or WP_073084890.1

28. Acetyl-CoA acyltransferase (hexadecanoyl-CoA), (r) (ACACT8r)
   3-Oxooctadecanoyl-CoA + CoA <=> Acetyl-CoA + Palmitoyl-CoA (n-C16:0CoA)  (cytosol)

29. Acetyl-CoA carboxylase (ACCOAC), EC 6.4.1.2
   Acetyl-CoA + ATP + Bicarbonate => ADP + H+ + Malonyl-CoA + Phosphate  (cytosol)
   Genes: WP_073081338.1 and WP_073082715.1 and WP_073083923.1 and WP_073083925.1

30. Malonyl-CoA-ACP transacylase (MCOATA), EC 2.3.1.86
   Acyl carrier protein + Malonyl-CoA <=> CoA + Malonyl-[acyl-carrier protein]  (cytosol)
   Genes: WP_073082952.1

31. Beta-ketoacyl-ACP synthase (KAS14), EC 2.3.1.86
   Acetyl-ACP + H+ + Malonyl-[acyl-carrier protein] => Acyl carrier protein + Acetoacetyl-ACP + CO2  (cytosol)
   Genes: WP_073083927.1 or WP_073083984.1 or WP_073084059.1 or (WP_073084059.1 and WP_073085267.1)

32. Acetyl-CoA ACP transacylase (ACOATA), EC 2.3.1.86
   Acyl carrier protein + Acetyl-CoA <=> Acetyl-ACP + CoA  (cytosol)
   Genes: WP_073083927.1 or WP_073083984.1 or WP_073084059.1 or WP_073085267.1 or WP_073085634.1 or (WP_008269813.1 and WP_073085634.1)

33. Beta-ketoacyl-ACP synthase (2) (KAS15), EC 2.3.1.180
   Acetyl-CoA + H+ + Malonyl-[acyl-carrier protein] => Acetoacetyl-ACP + CO2 + CoA  (cytosol)
   Genes: WP_073083927.1 or WP_073084059.1 or WP_073085634.1 or (WP_073084059.1 and WP_073085267.1)

34. 3-hydroxy-myristoyl-ACP synthesis (KAS16)
   Dodecanoyl-ACP (n-C12:0ACP) + 2 H+ + Malonyl-[acyl-carrier protein] + NADPH => (R)-3-Hydroxytetradecanoyl-[acyl-carrier protein] + Acyl carrier protein + CO2 + NADP+  (cytosol)
   Genes: (WP_073083984.1 and WP_073086706.1) or (WP_073084059.1 and WP_073086706.1) or (WP_073084059.1 and WP_073085194.1 and WP_073085267.1) or (WP_073084059.1 and WP_073085267.1 and WP_073086706.1)

35. Malonyl-ACP decarboxylase (MACPD), EC 4.1.1.87
   H+ + Malonyl-[acyl-carrier protein] => Acetyl-ACP + CO2  (cytosol)
   Genes: WP_073083927.1 or WP_073083984.1 or WP_073084059.1

36. Acyl-CoA dehydrogenase (dodecanoyl-CoA) (ACOAD5f), EC 1.3.99.3
   Dodecanoyl-CoA (n-C12:0CoA) + FAD => Trans-Dodec-2-enoyl-CoA + FADH2  (cytosol)
   Genes: WP_073085162.1

37. 3-hydroxyacyl-CoA dehydratase (3-hydroxydodecanoyl-CoA) (ECOAH5), EC 4.2.1.74
   (S)-3-Hydroxydodecanoyl-CoA <=> Trans-Dodec-2-enoyl-CoA + H2O  (cytosol)
   Genes: WP_073083620.1 or WP_073084890.1

38. Acyl-CoA dehydrogenase (octadecanoyl-CoA) (ACOAD8f)
   FAD + Stearoyl-CoA (n-C18:0CoA) <=> FADH2 + Trans-Octadec-2-enoyl-CoA  (cytosol)
   Genes: WP_073085162.1

39. 3-cis-2-trans-enoyl-CoA isomerase (CTECOAI8), EC 5.3.3.8
   Octadecenoyl-CoA (n-C18:1CoA) <=> Trans-Octadec-2-enoyl-CoA  (cytosol)
   Genes: WP_073083620.1 or WP_073084890.1

40. 3-hydroxyacyl-CoA dehydratase (3-hydroxyoctadecanoyl-CoA) (ECOAH8), EC 4.2.1.134
   (S)-3-Hydroxyoctadecanoyl-CoA <=> H2O + Trans-Octadec-2-enoyl-CoA  (cytosol)
   Genes: WP_073083620.1 or WP_073084890.1

41. 3-hydroxyacyl-CoA dehydrogenase (3-oxododecanoyl-CoA) (HACD5), EC 1.1.1.35
   3-Oxododecanoyl-CoA + H+ + NADH <=> (S)-3-Hydroxydodecanoyl-CoA + NAD+  (cytosol)
   Genes: WP_073085974.1 or WP_073087533.1

42. 3-hydroxyacyl-CoA dehydrogenase (3-oxooctadecanoyl-CoA), peroxisomal (HACD8), EC 1.1.1.35
   3-Oxooctadecanoyl-CoA + H+ + NADH <=> (S)-3-Hydroxyoctadecanoyl-CoA + NAD+  (cytosol)
   Genes: WP_073087533.1